Organism: Brachypodium distachyon
Source: MapMan bin assignment (PLAZA 5.0)

Subgroup 1 (10):
- LOC100826205 (rop guanine nucleotide exchange factor 3)
- LOC100826846 (rop guanine nucleotide exchange factor 7)
- LOC100829485 (rop guanine nucleotide exchange factor 9)
- LOC100832158 (rho guanine nucleotide exchange factor 8)
- LOC100836854 (rop guanine nucleotide exchange factor 9)
- LOC100837707 (rop guanine nucleotide exchange factor 3)
- LOC100838888 (rop guanine nucleotide exchange factor 7)
- LOC100843835 (rop guanine nucleotide exchange factor 3)
- LOC100844022 (rop guanine nucleotide exchange factor 1)
- LOC100844470 (rop guanine nucleotide exchange factor 14)

Subgroup 2 (2):
LOC100836912, LOC100845304

Subgroup 3 (2):
- LOC100826067 (chromosome partition protein Smc)
- LOC100838255 (switch-associated protein 70)

MapMan bin: Multi-process regulation > Rop-GTPase regulatory system > RopGEF guanine nucleotide exchange factor activities
Identifier: 27.4.3
Parent bin: Multi-process regulation > Rop-GTPase regulatory system
Child terms with annotated genes: Multi-process regulation > Rop-GTPase regulatory system > RopGEF guanine nucleotide exchange factor activities > exchange factor (PRONE) (10); Multi-process regulation > Rop-GTPase regulatory system > RopGEF guanine nucleotide exchange factor activities > exchange factor (DHR2) (2); Multi-process regulation > Rop-GTPase regulatory system > RopGEF guanine nucleotide exchange factor activities > exchange factor (SWAP70) (2)
